Glycogen biosynthesis in Eubacterium barkeri

Class: Glycan biosynthesis. Proteins placed by automatic annotation (unreviewed entries).

Member: glucose-1-phosphate adenylyltransferase (EC 2.7.7.27). Genes: glgC (SAMN04488579_10398, A0A1H3CGY6)
  alpha-D-glucose 1-phosphate + ATP + H(+) = ADP-alpha-D-glucose + diphosphate [RHEA:12120]
Member: starch synthase (EC 2.4.1.21). Genes: glgA (SAMN04488579_103100, A0A1H3CIW2)
  [(1->4)-alpha-D-glucosyl](n) + ADP-alpha-D-glucose = [(1->4)-alpha-D-glucosyl](n+1) + ADP + H(+) [RHEA:18189]
Other members. Genes: glgB (SAMN04488579_10396, A0A1H3CI56), SAMN04488579_1116 (A0A1H3FM22)
